Peptidoglycan biosynthesis in Halopseudomonas xinjiangensis

Class: Cell wall biogenesis. Proteins placed by automatic annotation (unreviewed entries).

Member: D-alanine--D-alanine ligase (EC 6.3.2.4). Genes: ddl (SAMN05216421_0260, A0A1H1LQ81)
  2 D-alanine + ATP = D-alanyl-D-alanine + ADP + phosphate + H(+) [RHEA:11224]
Member: UDP-N-acetylmuramate dehydrogenase (EC 1.3.1.98). Genes: murB (SAMN05216421_1389, A0A1H1RNA6)
  UDP-N-acetyl-alpha-D-muramate + NADP(+) = UDP-N-acetyl-3-O-(1-carboxyvinyl)-alpha-D-glucosamine + NADPH + H(+) [RHEA:12248]
Member: glutamate racemase (EC 5.1.1.3). Genes: murI (SAMN05216421_2440, A0A1H1VZU6)
  L-glutamate = D-glutamate [RHEA:12813]
Member: UDP-N-acetylmuramoyl-L-alanine--D-glutamate ligase (EC 6.3.2.9). Genes: murD (SAMN05216421_0256, A0A1H1LQA1)
  UDP-N-acetyl-alpha-D-muramoyl-L-alanine + D-glutamate + ATP = UDP-N-acetyl-alpha-D-muramoyl-L-alanyl-D-glutamate + ADP + phosphate + H(+) [RHEA:16429]
Member: UDP-N-acetylglucosamine 1-carboxyvinyltransferase (EC 2.5.1.7). Genes: murA (SAMN05216421_2337, A0A1H1VL39)
  phosphoenolpyruvate + UDP-N-acetyl-alpha-D-glucosamine = UDP-N-acetyl-3-O-(1-carboxyvinyl)-alpha-D-glucosamine + phosphate [RHEA:18681]
Member: UDP-N-acetylmuramate--L-alanine ligase (EC 6.3.2.8). Genes: murC (SAMN05216421_0259, A0A1H1LQ20)
  UDP-N-acetyl-alpha-D-muramate + L-alanine + ATP = UDP-N-acetyl-alpha-D-muramoyl-L-alanine + ADP + phosphate + H(+) [RHEA:23372]
Member: UDP-N-acetylmuramoyl-L-alanyl-D-glutamate--2,6-diaminopimelate ligase (EC 6.3.2.13). Genes: murE (SAMN05216421_0253, A0A1H1LPK8)
  UDP-N-acetyl-alpha-D-muramoyl-L-alanyl-D-glutamate + meso-2,6-diaminopimelate + ATP = UDP-N-acetyl-alpha-D-muramoyl-L-alanyl-gamma-D-glutamyl-meso-2,6-diaminopimelate + ADP + phosphate + H(+) [RHEA:23676]
Member: peptidoglycan glycosyltransferase (EC 2.4.99.28). Genes: ftsW (SAMN05216421_0257, A0A1H1LPR6), SAMN05216421_0300 (A0A1H1LUX7), mrdB (SAMN05216421_0427, A0A1H1MBX8), SAMN05216421_2475 (A0A1H1W4R4), mtgA (SAMN05216421_2793, A0A1H1X8C8), SAMN05216421_3308 (A0A1H1YXU2)
  [GlcNAc-(1->4)-Mur2Ac(oyl-L-Ala-gamma-D-Glu-L-Lys-D-Ala-D-Ala)](n)-di-trans,octa-cis-undecaprenyl diphosphate + beta-D-GlcNAc-(1->4)-Mur2Ac(oyl-L-Ala-gamma-D-Glu-L-Lys-D-Ala-D-Ala)-di-trans,octa-cis-undecaprenyl diphosphate = [GlcNAc-(1->4)-Mur2Ac(oyl-L-Ala-gamma-D-Glu-L-Lys-D-Ala-D-Ala)](n+1)-di-trans,octa-cis-undecaprenyl diphosphate + di-trans,octa-cis-undecaprenyl diphosphate + H(+) [RHEA:23708]
Member: UDP-N-acetylmuramoyl-tripeptide--D-alanyl-D-alanine ligase (EC 6.3.2.10). Genes: murF (SAMN05216421_0254, A0A1H1LPJ4)
  D-alanyl-D-alanine + UDP-N-acetyl-alpha-D-muramoyl-L-alanyl-gamma-D-glutamyl-meso-2,6-diaminopimelate + ATP = UDP-N-acetyl-alpha-D-muramoyl-L-alanyl-gamma-D-glutamyl-meso-2,6-diaminopimeloyl-D-alanyl-D-alanine + ADP + phosphate + H(+) [RHEA:28374]
Member: phospho-N-acetylmuramoyl-pentapeptide-transferase (EC 2.7.8.13). Genes: mraY (SAMN05216421_0255, A0A1H1LPM7)
  UDP-N-acetyl-alpha-D-muramoyl-L-alanyl-gamma-D-glutamyl-meso-2,6-diaminopimeloyl-D-alanyl-D-alanine + di-trans,octa-cis-undecaprenyl phosphate = di-trans,octa-cis-undecaprenyl diphospho-N-acetyl-alpha-D-muramoyl-L-alanyl-D-glutamyl-meso-2,6-diaminopimeloyl-D-alanyl-D-alanine + UMP [RHEA:28386]
Member: undecaprenyldiphospho-muramoylpentapeptide beta-N-acetylglucosaminyltransferase (EC 2.4.1.227). Genes: murG (SAMN05216421_0258, A0A1H1LRI3)
  di-trans,octa-cis-undecaprenyl diphospho-N-acetyl-alpha-D-muramoyl-L-alanyl-D-glutamyl-meso-2,6-diaminopimeloyl-D-alanyl-D-alanine + UDP-N-acetyl-alpha-D-glucosamine = di-trans,octa-cis-undecaprenyl diphospho-[N-acetyl-alpha-D-glucosaminyl-(1->4)]-N-acetyl-alpha-D-muramoyl-L-alanyl-D-glutamyl-meso-2,6-diaminopimeloyl-D-alanyl-D-alanine + UDP + H(+) [RHEA:31227]
Other members. Genes: ftsI (SAMN05216421_0252, A0A1H1LPB4), murJ (SAMN05216421_0285, A0A1H1LUK0), mrdA (SAMN05216421_0426, A0A1H1MB96), SAMN05216421_0430 (A0A1H1MEA1), SAMN05216421_1418 (A0A1H1RQJ9), SAMN05216421_1495 (A0A1H1S2M7), SAMN05216421_2307 (A0A1H1VHM9)
